Organism: Mesitornis unicolor. Proteins placed by automatic annotation (unreviewed entries).

Sub-pathway: D-ribose 5-phosphate from D-ribulose 5-phosphate (non-oxidative stage)
Step 1 of 1: ribose-5-phosphate isomerase (EC 5.3.1.6). Genes: N332_09463 (A0A091RJ17)
  aldehydo-D-ribose 5-phosphate = D-ribulose 5-phosphate [RHEA:14657]

Sub-pathway: D-ribulose 5-phosphate from D-glucose 6-phosphate (oxidative stage)
Step 3 of 3: phosphogluconate dehydrogenase (NADP(+)-dependent, decarboxylating) (EC 1.1.1.44). Genes: N332_09397 (A0A091R712)
  6-phospho-D-gluconate + NADP(+) = D-ribulose 5-phosphate + CO2 + NADPH [RHEA:10116]

Pathway: pentose phosphate pathway (carbohydrate degradation) in Mesitornis unicolor.
